# Pentose phosphate pathway - Actinomyces massiliensis
KEGG pathway amas00030
Organism: Actinomyces massiliensis (Prokaryotes > Bacteria > Actinomycetota > Actinomyces)
Derived from the reference map by orthology, which does not show that the pathway is active here.
Class: Metabolism > Carbohydrate metabolism

[Pentose phosphate pathway, oxidative phase, glucose-6P => ribulose-5P (module M00006, complete in this genome)]
(1) beta-D-Glucose 6-phosphate => D-Glucono-1,5-lactone 6-phosphate. beta-D-Glucose 6-phosphate + NADP+ <=> D-Glucono-1,5-lactone 6-phosphate + NADPH + H+ (R02736, EC 1.1.1.363, 1.1.1.49). Catalysed by glucose-6-phosphate 1-dehydrogenase: zwf (QU670_08470). Alternatively: beta-D-Glucose 6-phosphate + NAD+ <=> D-Glucono-1,5-lactone 6-phosphate + NADH + H+ (R10907, EC 1.1.1.363). Catalysed by glucose-6-phosphate 1-dehydrogenase: zwf.
(2) D-Glucono-1,5-lactone 6-phosphate => 6-Phospho-D-gluconate. D-Glucono-1,5-lactone 6-phosphate + H2O <=> 6-Phospho-D-gluconate (R02035, EC 3.1.1.31). Catalysed by 6-phosphogluconolactonase: pgl (QU670_08460).
(3) 6-Phospho-D-gluconate => D-Ribulose 5-phosphate. 6-Phospho-D-gluconate + NADP+ <=> D-Ribulose 5-phosphate + CO2 + NADPH + H+ (R01528, EC 1.1.1.44). Catalysed by 6-phosphogluconate dehydrogenase: gndA (QU670_08475). Alternatively: 6-Phospho-D-gluconate + NAD+ <=> D-Ribulose 5-phosphate + CO2 + NADH + H+ (R10221, EC 1.1.1.343). Catalysed by 6-phosphogluconate dehydrogenase: gndA.

[Pentose phosphate pathway (Pentose phosphate cycle) (module M00004, partly present)]
(1) beta-D-Glucose 6-phosphate => D-Glucono-1,5-lactone 6-phosphate. Reaction R02736 (zwf), as in step 1 of module M00006. Alternatively: Reaction R10907 (zwf), as in step 1 of module M00006.
(2) D-Glucono-1,5-lactone 6-phosphate => 6-Phospho-D-gluconate. Reaction R02035 (pgl), as in step 2 of module M00006.
(3) 6-Phospho-D-gluconate => D-Ribulose 5-phosphate. Reaction R01528 (gndA), as in step 3 of module M00006. Alternatively: Reaction R10221 (gndA), as in step 3 of module M00006.
(4) D-Ribulose 5-phosphate <=> D-Xylulose 5-phosphate (R01529, EC 5.1.3.1). Catalysed by ribulose-phosphate 3-epimerase: rpe (QU670_08670).
(5) From the product of step 3: D-Ribulose 5-phosphate <=> D-Ribose 5-phosphate. D-Ribose 5-phosphate <=> D-Ribulose 5-phosphate (R01056, EC 5.3.1.6). Catalysed by ribose 5-phosphate isomerase B: QU670_04745, QU670_12060.
(6) D-Ribose 5-phosphate + D-Xylulose 5-phosphate <=> Sedoheptulose 7-phosphate + D-Glyceraldehyde 3-phosphate. Sedoheptulose 7-phosphate + D-Glyceraldehyde 3-phosphate <=> D-Ribose 5-phosphate + D-Xylulose 5-phosphate (R01641, EC 2.2.1.1). Catalysed by transketolase: QU670_00225, QU670_00230, tkt (QU670_03135).
(7) Sedoheptulose 7-phosphate + D-Glyceraldehyde 3-phosphate <=> D-Erythrose 4-phosphate + D-Fructose 6-phosphate. Reaction R08575. No gene is listed for this step.
(8) D-Erythrose 4-phosphate + D-Xylulose 5-phosphate <=> D-Fructose 6-phosphate + D-Glyceraldehyde 3-phosphate. D-Fructose 6-phosphate + D-Glyceraldehyde 3-phosphate <=> D-Erythrose 4-phosphate + D-Xylulose 5-phosphate (R01067, EC 2.2.1.1). Catalysed by transketolase: QU670_00225, QU670_00230, tkt.
(9) D-Fructose 6-phosphate <=> alpha-D-Glucose 6-phosphate. alpha-D-Glucose 6-phosphate <=> D-Fructose 6-phosphate (R13199, EC 5.3.1.9). Catalysed by glucose-6-phosphate isomerase: pgi (QU670_08375).
(10) alpha-D-Glucose 6-phosphate <=> beta-D-Glucose 6-phosphate (R02739, EC 5.3.1.9). Catalysed by glucose-6-phosphate isomerase: pgi.

[Formaldehyde assimilation, ribulose monophosphate pathway (module M00345, partly present)]
(1) D-Ribulose 5-phosphate + Formaldehyde <=> D-arabino-Hex-3-ulose 6-phosphate. Reaction R05338. No gene is listed for this step.
(2) D-arabino-Hex-3-ulose 6-phosphate <=> D-Fructose 6-phosphate. Reaction R05339. No gene is listed for this step.
(3) D-Fructose 6-phosphate => D-Fructose 1,6-bisphosphate. ATP + D-Fructose 6-phosphate <=> ADP + D-Fructose 1,6-bisphosphate (R00756, EC 2.7.1.11). Catalysed by 6-phosphofructokinase 1: QU670_10265; ATP-dependent phosphofructokinase / diphosphate-dependent phosphofructokinase: QU670_08545.
(4) D-Fructose 1,6-bisphosphate <=> D-Glyceraldehyde 3-phosphate. D-Fructose 1,6-bisphosphate <=> Glycerone phosphate + D-Glyceraldehyde 3-phosphate (R01068, EC 4.1.2.13). Catalysed by fructose-bisphosphate aldolase, class I: QU670_00575; fructose-bisphosphate aldolase, class II: fbaA (QU670_01835), QU670_12780.

[Further reactions]
- D-Ribose 5-phosphate <=> 5-Phospho-alpha-D-ribose 1-diphosphate. ATP + D-Ribose 5-phosphate <=> AMP + 5-Phospho-alpha-D-ribose 1-diphosphate (R01049, EC 2.7.6.1). Catalysed by ribose-phosphate pyrophosphokinase: QU670_12415.
- D-Fructose 6-phosphate <=> D-Fructose 1,6-bisphosphate. Diphosphate + D-Fructose 6-phosphate <=> Orthophosphate + D-Fructose 1,6-bisphosphate (R00764, EC 2.7.1.90). Catalysed by diphosphate-dependent phosphofructokinase: QU670_07215; ATP-dependent phosphofructokinase / diphosphate-dependent phosphofructokinase: QU670_08545.
- alpha-D-Glucose 6-phosphate <=> beta-D-Fructose 6-phosphate (R02740, EC 5.3.1.9). Catalysed by glucose-6-phosphate isomerase: pgi.
- D-Gluconic acid => 6-Phospho-D-gluconate. ATP + D-Gluconic acid <=> ADP + 6-Phospho-D-gluconate (R01737, EC 2.7.1.12). Catalysed by gluconokinase: QU670_02200.
- D-Ribose <=> D-Ribose 5-phosphate. ATP + D-Ribose <=> ADP + D-Ribose 5-phosphate (R01051, EC 2.7.1.15). Catalysed by ribokinase: QU670_12975.
- alpha-D-Ribose 1-phosphate <=> D-Ribose 5-phosphate (R01057, EC 5.4.2.2). Catalysed by phosphoglucomutase: pgm (QU670_00520).
- Deoxyribose <=> 2-Deoxy-D-ribose 5-phosphate. 2-Deoxy-D-ribose 5-phosphate + ADP <=> Deoxyribose + ATP (R02750, EC 2.7.1.15). Catalysed by ribokinase: QU670_12975.

[Modules complete in this genome]
- PRPP biosynthesis, ribose-5P => PRPP (M00005)
- Pentose phosphate pathway, oxidative phase, glucose-6P => ribulose-5P (M00006)
